Gut microbiome atlas model msp_0879: Vitamin B6 metabolism
Organism: unclassified Faecalibacterium (metagenomic species pangenome msp_0879)
4 reactions.
The model file names no subsystems; reactions are grouped by the subsystem or pathway that their identifiers have in BiGG, VMH, KEGG or MetaCyc, so a group may be only a fragment of its pathway.

reaction | equation | compartment | EC | gene rule | PMID
rxn00124: ATP:pyridoxal 5'-phosphotransferase | ATP + Pyridoxal -> ADP + Pyridoxal phosphate | cytosol | 2.7.1.35 | - | -
rxn01396: ATP:pyridoxal 5'-phosphotransferase | ATP + Pyridoxol -> ADP + Pyridoxine phosphate | cytosol | 2.7.1.35 | - | -
rxn01807: ATP:pyridoxal 5'-phosphotransferase | ATP + PM -> ADP + Pyridoxamine phosphate | cytosol | 2.7.1.35 | - | -
rxn03446: O-Phospho-4-hydroxy-L-threonine phospho-lyase (adding water) | H2O + 4-(Phosphonooxy)-threonine -> Phosphate + H+ + 4-Hydroxy-L-threonine | cytosol | 4.2.3.1 | - | -